L-glutamate biosynthesis II

Organism: Zea mays Ki3
Source: MaizeGDB_E2P2_Ki3 E2P2 pathway table (computationally predicted pathway/genome database)

Reaction steps:
1. NAD(P)H + 2-oxoglutarate + ammonium + H+ <=> NAD(P)+ + H2O + L-glutamate (EC 1.4.1.3; GLUTAMATE-DEHYDROGENASE-NADP+-RXN)
   enzyme: glutamate dehydrogenase [NAD(P)(+)], encoded by Zm00029ab062120, Zm00029ab446970

Genes (2): Zm00029ab062120, Zm00029ab446970

Identifier: GLUTAMATE-SYN2-PWY
Pathway class: L-glutamate Biosynthesis
Evidence in the reference record: computational

Summary (from the reference record of this pathway):
Summary from MetaCyc: Glutamate is biosynthesized in the mitochondrion from the tricarboxylic acid (TCA) cycle intermediate α-ketoglutarate. As shown in this pathway, glutamate dehydrogenase NAD(P)+ produces glutamate by reductive amination of α-ketoglutarate with ammonia. Glutamate is a precursor of proline, ornithine, arginine and glutamine. Other reactions of glutamate biosynthesis are also found. In bacteria, glutamate dehydrogenase and glutamate synthase are both involved in ammonia assimilation. Glutamate synthase (NADPH) (see pathway glutamate biosynthesis I) is widespread in bacteria and is utilized at low concentrations of ammonia. Glutamate dehydrogenase (NADP+) (see pathway glutamate biosynthesis III) does not appear to operate when ammonia is scarce. In fungi and plants, glutamate synthase (NADH) is also involved in ammonia assimilation (see pathway glutamate biosynthesis IV). Plants and cyanobacteria [PMID 10898944] can use a ferredoxin-dependent glutamate synthase (see pathway glutamate biosynthesis V).
